Photobacterium_phosphoreum_S20_bc16_testmultiplegenomes (TheMEMOLab/SalmonMicrobialGenomeAtlas_SMGA): Nucleotide salvage pathway
Organism: Photobacterium phosphoreum
4 reactions and 4 genes.

reaction | equation | compartment | EC | gene rule | PMID
Adenine Phosphoribosyltransferase | Adenine + 5-Phospho-alpha-D-ribose 1-diphosphate → AMP + Diphosphate | cytosol | 2.4.2.7, 2.4.2.8 | Photobacterium_phosphoreum_S20_bc16__testmultiplegenomes.RAST.CDS.916 | -
Guanine Phosphoribosyltransferase | Guanine + 5-Phospho-alpha-D-ribose 1-diphosphate → GMP + Diphosphate | cytosol | 2.4.2.22, 2.4.2.7, 2.4.2.8 | Photobacterium_phosphoreum_S20_bc16__testmultiplegenomes.RAST.CDS.2185 or Photobacterium_phosphoreum_S20_bc16__testmultiplegenomes.RAST.CDS.1106 | -
Hypoxanthine Phosphoribosyltransferase (Hypoxanthine) | Hypoxanthine + 5-Phospho-alpha-D-ribose 1-diphosphate → IMP + Diphosphate | cytosol | 2.4.2.8 | Photobacterium_phosphoreum_S20_bc16__testmultiplegenomes.RAST.CDS.2185 | -
uracil phosphoribosyltransferase | 5-Phospho-alpha-D-ribose 1-diphosphate + uracil → Diphosphate + UMP | cytosol | 2.4.2.9 | Photobacterium_phosphoreum_S20_bc16__testmultiplegenomes.RAST.CDS.2411 | -

Genes: Photobacterium_phosphoreum_S20_bc16__testmultiplegenomes.RAST.CDS.916, Photobacterium_phosphoreum_S20_bc16__testmultiplegenomes.RAST.CDS.2185, Photobacterium_phosphoreum_S20_bc16__testmultiplegenomes.RAST.CDS.1106, Photobacterium_phosphoreum_S20_bc16__testmultiplegenomes.RAST.CDS.2411